One subsystem of 16bestgem Ectocarpus crouaniorum 2c MALE, a genome-scale metabolic model of Ectocarpus crouaniorum: 3 reactions and 7 genes.

1. 4-Hydroxyphenylpyruvate:oxygen oxidoreductase
   3-(4-hydroxyphenyl)pyruvate + dioxygen -> CO2 + homogentisate  (cytosol)
   Genes: (E_crouaniorum_2c_M_contig32_9920_1) or (E_crouaniorum_2c_M_contig32_10001_1 and E_crouaniorum_2c_M_contig11_1815_1) or (E_crouaniorum_2c_M_contig11_1815_1) or (E_crouaniorum_2c_M_contig32_10001_1) or (E_crouaniorum_2c_M_contig36_10859_1)

2. all-trans-nonaprenyl-diphosphate:homogentisate nonaprenyltransferase(decarboxylating)
   H+ + all-trans-nonaprenyl diphosphate + homogentisate -> 2-methyl-6-all-trans-nonaprenyl-1,4-benzoquinol + CO2 + diphosphate  (cytosol)
   Genes: E_crouaniorum_2c_M_contig7_16250_1

3. RXN-2762
   S-adenosyl-L-methionine + 2-methyl-6-all-trans-nonaprenyl-1,4-benzoquinol -> plastoquinol-9 + S-adenosyl-L-homocysteine + H+  (cytosol)
   Genes: (E_crouaniorum_2c_M_contig19_4665_1) or (E_crouaniorum_2c_M_contig47_13400_1)

Subsystem: plastoquinol-9 biosynthesis I